Transport, Outer Membrane Porin in Phocea massiliensis Marseille P2769
Subsystem of EMBL GEMs Phocea massiliensis Marseille P2769, a genome-scale metabolic model of Phocea massiliensis Marseille P2769. It holds 23 reactions.
The model file names no subsystems; reactions are grouped by the subsystem or pathway that their identifiers have in BiGG, VMH, KEGG or MetaCyc, so a group may be only a fragment of its pathway.

- Meso-2,6-Diaminoheptanedioate [extracellular space] ⇌ Meso-2,6-Diaminoheptanedioate [periplasm]. Meso-2,6-Diaminoheptanedioate transport via diffusion (extracellular to periplasm), no gene assigned.
- L-alanine-D-glutamate-meso-2,6-diaminoheptanedioate [extracellular space] ⇌ L-alanine-D-glutamate-meso-2,6-diaminoheptanedioate [periplasm]. LalaDgluMdap (tripeptide) transport via diffusion (extracellular to periplasm), no gene assigned.
- Acetate [extracellular space] ⇌ Acetate [periplasm]. Acetate transport via diffusion (extracellular to periplasm), no gene assigned.
- Adenine [extracellular space] ⇌ Adenine [periplasm]. Adenine transport via diffusion (extracellular to periplasm), no gene assigned.
- N-Acetyl-D-glucosamine(anhydrous)N-Acetylmuramic acid [extracellular space] ⇌ N-Acetyl-D-glucosamine(anhydrous)N-Acetylmuramic acid [periplasm]. GlcNAc-anhMurNAc transport via diffusion (extracellular to periplasm), no gene assigned.
- L-Asparagine [extracellular space] ⇌ L-Asparagine [periplasm]. L-asparagine transport via diffusion (extracellular to periplasm), no gene assigned.
- Cadmium [extracellular space] ⇌ Cadmium [periplasm]. Cadmium (Cd+2) transport via diffusion (extracellular to periplasm), no gene assigned.
- N,N'-diacetylchitobiose [extracellular space] ⇌ N,N'-diacetylchitobiose [periplasm]. Chitobiose transport via diffusion (extracellular to periplasm), no gene assigned.
- Co2+ [extracellular space] ⇌ Co2+ [periplasm]. Cobalt (Co+2) transport via diffusion (extracellular to periplasm), no gene assigned.
- Cu2+ [extracellular space] ⇌ Cu2+ [periplasm]. Copper (Cu+2) transport via diffusion (extracellular to periplasm), no gene assigned.
- Fe3+ [extracellular space] ⇌ Fe3+ [periplasm]. Iron (III) transport via diffusion (extracellular to periplasm), no gene assigned.
- L-Galactonate [extracellular space] ⇌ L-Galactonate [periplasm]. L-galactonate transport via diffusion (extracellular to periplasm), no gene assigned.
- H2O [extracellular space] ⇌ H2O [periplasm]. H2O transport via diffusion (extracellular to periplasm), spontaneous (no gene).
- L-Histidine [extracellular space] ⇌ L-Histidine [periplasm]. L-histidine transport via diffusion (extracellular to periplasm), no gene assigned.
- Potassium [extracellular space] ⇌ Potassium [periplasm]. Potassium transport via diffusion (extracellular to periplasm), no gene assigned.
- L-alanine-L-glutamate [extracellular space] ⇌ L-alanine-L-glutamate [periplasm]. L-alanyl-L-glutamate transport via diffusion (extracellular to periplasm), no gene assigned.
- Lipoate [extracellular space] ⇌ Lipoate [periplasm]. Lipoate transport via diffusion (extracellular to periplasm), no gene assigned.
- Mn2+ [extracellular space] ⇌ Mn2+ [periplasm]. Manganese (Mn+2) transport via diffusion (extracellular to periplasm), no gene assigned.
- Ammonium [extracellular space] ⇌ Ammonium [periplasm]. Ammonia transport via diffusion (extracellular to periplasm), spontaneous (no gene).
- Nitrite [extracellular space] ⇌ Nitrite [periplasm]. Nitrite transport via diffusion (extracellular to periplasm), no gene assigned.
- Putrescine [extracellular space] ⇌ Putrescine [periplasm]. Putrescine transport via diffusion (extracellular to periplasm), no gene assigned.
- D-Ribose [extracellular space] ⇌ D-Ribose [periplasm]. Ribose transport via diffusion (extracellular to periplasm), no gene assigned.
- Zinc [extracellular space] ⇌ Zinc [periplasm]. Zinc (Zn+2) transport via diffusion (extracellular to periplasm), no gene assigned.